Organism: Corynebacterium poyangense. Proteins placed by automatic annotation (unreviewed entries).

Sub-pathway: (S)-lactate from pyruvate
Step 1 of 1: L-lactate dehydrogenase (EC 1.1.1.27). Genes: ldh (GP475_11865, A0A7H0SRS8)
  (S)-lactate + NAD(+) = pyruvate + NADH + H(+) [RHEA:23444]

Pathway: pyruvate fermentation to lactate (fermentation) in Corynebacterium poyangense.
